Organism: Hyaloscypha bicolor E. Proteins placed by automatic annotation (unreviewed entries).

Sub-pathway: (R)-pantoate from 3-methyl-2-oxobutanoate
Step 1 of 2: 3-methyl-2-oxobutanoate hydroxymethyltransferase (EC 2.1.2.11). Genes: K444DRAFT_640319 (A0A2J6TQU8)
  (6R)-5,10-methylene-5,6,7,8-tetrahydrofolate + 3-methyl-2-oxobutanoate + H2O = 2-dehydropantoate + (6S)-5,6,7,8-tetrahydrofolate [RHEA:11824]

Sub-pathway: (R)-pantothenate from (R)-pantoate and beta-alanine
Step 1 of 1: pantoate--beta-alanine ligase (AMP-forming) (EC 6.3.2.1). Genes: K444DRAFT_610710 (A0A2J6TI33)
  (R)-pantoate + beta-alanine + ATP = (R)-pantothenate + AMP + diphosphate + H(+) [RHEA:10912]

Pathway: (R)-pantothenate biosynthesis (cofactor biosynthesis) in Hyaloscypha bicolor E.
